MapMan bin: Vesicle trafficking > post-Golgi trafficking > clathrin coated vesicle (CCV) machinery > clathrin triskelion structure > light chain
Species: Panicum hallii
Database: MapMan bin assignment (PLAZA 5.0)
Identifier: 22.3.1.1.2
Parent bin: Vesicle trafficking > post-Golgi trafficking > clathrin coated vesicle (CCV) machinery > clathrin triskelion structure

Genes assigned to this bin (3):
- Pahal.2G120000
- Pahal.4G001700
- Pahal.7G339600
